MapMan bin: RNA processing > RNA surveillance > mRNA deadenylation-dependent decay > mRNA decapping complex > regulatory component DCP1
Species: Cucumis sativus L.
Database: MapMan bin assignment (PLAZA 5.0)
Identifier: 16.4.2.2.1
Parent bin: RNA processing > RNA surveillance > mRNA deadenylation-dependent decay > mRNA decapping complex

Genes assigned to this bin (1):
- CsaV3_6G040870
